Pathway: Phenylalanine metabolism - Petromyzon marinus (sea lamprey)
KEGG pathway pmrn00360
Organism: Petromyzon marinus (sea lamprey) (Eukaryotes > Animals > other Vertebrates > Jawless fishes)
Derived from the reference map by orthology, which does not show that the pathway is active here.
Class: Metabolism > Amino acid metabolism

Reactions:
- Phenylpyruvate <=> L-Phenylalanine. L-Phenylalanine + 2-Oxoglutarate <=> Phenylpyruvate + L-Glutamate (R00694, EC 2.6.1.1, 2.6.1.5). Catalysed by tyrosine aminotransferase: TAT (116946011); aspartate aminotransferase, cytoplasmic: 116941210, GOT1 (116944675); aspartate aminotransferase, mitochondrial: GOT2 (116944182).
- Phenylpyruvate => 2-Hydroxyphenylacetate. Phenylpyruvate + Oxygen <=> 2-Hydroxyphenylacetate + CO2 (R01372, EC 1.13.11.27). Catalysed by 4-hydroxyphenylpyruvate dioxygenase: HPD (116950076).
- Phenylpyruvate <=> 2-Hydroxy-3-phenylpropenoate (R01378, EC 5.3.2.1). Catalysed by phenylpyruvate tautomerase: MIF (103091738).
- L-Phenylalanine => Phenethylamine. L-Phenylalanine <=> Phenethylamine + CO2 (R00699, EC 4.1.1.28). Catalysed by aromatic-L-amino-acid/L-tryptophan decarboxylase: DDC (116944847).
- Phenethylamine <=> Phenylacetaldehyde. Phenethylamine + Oxygen + H2O <=> Phenylacetaldehyde + Ammonia + Hydrogen peroxide (R02613, EC 1.4.3.4). Catalysed by monoamine oxidase: 116941131, NAT9 (116949574), 116957114.
- L-Phenylalanine => L-Tyrosine. Tetrahydrobiopterin + L-Phenylalanine + Oxygen <=> Dihydrobiopterin + L-Tyrosine + H2O (R01795, EC 1.14.16.1). Catalysed by phenylalanine-4-hydroxylase: PAH (116940067).
